AMP biosynthesis via de novo pathway in Magnetospirillum gryphiswaldense MSR-1

Class: Purine metabolism. Proteins placed by automatic annotation (unreviewed entries).

Sub-pathway: AMP from IMP
Step 1 of 2: adenylosuccinate synthase (EC 6.3.4.4). Genes: purA (MGMSRv2__1689, V6F0B8)
  IMP + L-aspartate + GTP = N(6)-(1,2-dicarboxyethyl)-AMP + GDP + phosphate + 2 H(+) [RHEA:15753]
Step 2 of 2: adenylosuccinate lyase (EC 4.3.2.2). Genes: purB (MGMSRv2__2033, V6F440)
  N(6)-(1,2-dicarboxyethyl)-AMP = fumarate + AMP [RHEA:16853]
  (2S)-2-[5-amino-1-(5-phospho-beta-D-ribosyl)imidazole-4-carboxamido]succinate = 5-amino-1-(5-phospho-beta-D-ribosyl)imidazole-4-carboxamide + fumarate [RHEA:23920]
